Organism: Pan troglodytes

Ligands in cell-cell communication lists:
- TNFSF10: listed by ConnectomeDB2025; inferred from the human pair; PMID 10549288, 9311998, 9325248

Receptor: TNFRSF10B